Protein ubiquitination in Poecilia mexicana

Class: Protein modification. Proteins placed by automatic annotation (unreviewed entries).

Member: non-specific serine/threonine protein kinase (EC 2.7.11.1). Genes: ENSPMEG00000021487.1 (A0A3B3XTT7)
  L-seryl-[protein] + ATP = O-phospho-L-seryl-[protein] + ADP + H(+) [RHEA:17989]
  L-threonyl-[protein] + ATP = O-phospho-L-threonyl-[protein] + ADP + H(+) [RHEA:46608]
Member: small monomeric GTPase (EC 3.6.5.2). Genes: ENSPMEG00000015826.1 (A0A3B3XEJ9), ENSPMEG00000017876.1 (A0A3B3XK36), ENSPMEG00000011165.1 (A0A3B3YI86)
  GTP + H2O = GDP + phosphate + H(+) [RHEA:19669]
Member: non-specific serine/threonine protein kinase (EC 2.7.11.1). Genes: ENSPMEG00000015877.1 (A0A3B3XES8)
  L-threonyl-[protein] + ATP = O-phospho-L-threonyl-[protein] + ADP + H(+) [RHEA:46608]
  L-seryl-[protein] + ATP = O-phospho-L-seryl-[protein] + ADP + H(+) [RHEA:17989]
Other members. Genes: ENSPMEG00000001304.1 (A0A3B3WCC3), ENSPMEG00000001469.1 (A0A3B3WCZ3), ENSPMEG00000002447.1 (A0A3B3WF71), ENSPMEG00000002426.1 (A0A3B3WFD3), ENSPMEG00000002570.1 (A0A3B3WFI0), ENSPMEG00000002480.1 (A0A3B3WFT3), ENSPMEG00000002611.1 (A0A3B3WFT8), ENSPMEG00000002523.1 (A0A3B3WFW2), ENSPMEG00000002644.1 (A0A3B3WFX4), ENSPMEG00000002947.1 (A0A3B3WGP4), ENSPMEG00000003150.1 (A0A3B3WHC8), ENSPMEG00000003854.1 (A0A3B3WJ29), ENSPMEG00000004022.1 (A0A3B3WJE6), ENSPMEG00000004700.1 (A0A3B3WKU5), ENSPMEG00000004964.1 (A0A3B3WLX2), ENSPMEG00000005020.1 (A0A3B3WM11), ENSPMEG00000005258.1 (A0A3B3WMJ7), ENSPMEG00000005370.1 (A0A3B3WN04), ENSPMEG00000005414.1 (A0A3B3WNL1), ENSPMEG00000005772.1 (A0A3B3WP59), ENSPMEG00000005863.1 (A0A3B3WP69), ENSPMEG00000005944.1 (A0A3B3WPT7), ENSPMEG00000006233.1 (A0A3B3WQ92), ENSPMEG00000006406.1 (A0A3B3WQF7), ENSPMEG00000006711.1 (A0A3B3WRF0), ENSPMEG00000006875.1 (A0A3B3WRQ2), ENSPMEG00000006877.1 (A0A3B3WRT4), ENSPMEG00000007086.1 (A0A3B3WS48), ENSPMEG00000007265.1 (A0A3B3WSD1), ENSPMEG00000007132.1 (A0A3B3WSG8), ENSPMEG00000007207.1 (A0A3B3WSK9), ENSPMEG00000007186.1 (A0A3B3WSN5), ENSPMEG00000007657.1 (A0A3B3WTI3), ENSPMEG00000008580.1 (A0A3B3WVY0), ENSPMEG00000008624.1 (A0A3B3WW70), ENSPMEG00000008707.1 (A0A3B3WWB7), ENSPMEG00000008638.1 (A0A3B3WWJ4), ENSPMEG00000008995.1 (A0A3B3WWL6), ENSPMEG00000008804.1 (A0A3B3WWP0), ENSPMEG00000008991.1 (A0A3B3WX52), ENSPMEG00000009027.1 (A0A3B3WX86), ENSPMEG00000009791.1 (A0A3B3WZ53), ENSPMEG00000009743.1 (A0A3B3WZ64), ENSPMEG00000010463.1 (A0A3B3X117), ENSPMEG00000010987.1 (A0A3B3X293), ENSPMEG00000010913.1 (A0A3B3X2A8), ENSPMEG00000010952.1 (A0A3B3X2E6), ENSPMEG00000010985.1 (A0A3B3X2F1), ENSPMEG00000011030.1 (A0A3B3X2M4), ENSPMEG00000011190.1 (A0A3B3X2R1), ENSPMEG00000011860.1 (A0A3B3X4L9), ENSPMEG00000011957.1 (A0A3B3X530), ENSPMEG00000012091.1 (A0A3B3X585), ENSPMEG00000014076.1 (A0A3B3XA81), ENSPMEG00000014058.1 (A0A3B3XA91), ENSPMEG00000014195.1 (A0A3B3XAF8), ENSPMEG00000014521.1 (A0A3B3XB32), ENSPMEG00000014447.1 (A0A3B3XB47), ENSPMEG00000014523.1 (A0A3B3XBJ4), ENSPMEG00000014904.1 (A0A3B3XBY5), ENSPMEG00000015571.1 (A0A3B3XDV7), ENSPMEG00000015659.1 (A0A3B3XEG5), ENSPMEG00000016551.1 (A0A3B3XGG0), ENSPMEG00000016608.1 (A0A3B3XGX3), ENSPMEG00000016653.1 (A0A3B3XH07), ENSPMEG00000016718.1 (A0A3B3XH67), ENSPMEG00000016833.1 (A0A3B3XHE7), ENSPMEG00000017068.1 (A0A3B3XHY1), ENSPMEG00000017494.1 (A0A3B3XIP4), ENSPMEG00000017713.1 (A0A3B3XJP7), ENSPMEG00000017918.1 (A0A3B3XK83), ENSPMEG00000018332.1 (A0A3B3XKU3), ENSPMEG00000018277.1 (A0A3B3XL11), ENSPMEG00000018536.1 (A0A3B3XLP0), ENSPMEG00000018750.1 (A0A3B3XM78), ENSPMEG00000018811.1 (A0A3B3XMD8), RNF8 (A0A3B3XMS6), ENSPMEG00000019060.1 (A0A3B3XMW1), ENSPMEG00000019468.1 (A0A3B3XNZ0), ENSPMEG00000020270.1 (A0A3B3XQT5), ENSPMEG00000020538.1 (A0A3B3XR69), ENSPMEG00000020266.1 (A0A3B3XR73), ENSPMEG00000020736.1 (A0A3B3XSF0), ENSPMEG00000021110.1 (A0A3B3XT23), ENSPMEG00000021216.1 (A0A3B3XTB8), ENSPMEG00000021387.1 (A0A3B3XTN1), ENSPMEG00000021427.1 (A0A3B3XTX7), ENSPMEG00000021613.1 (A0A3B3XUK2), ENSPMEG00000021735.1 (A0A3B3XUM1), ENSPMEG00000021844.1 (A0A3B3XUT6), ENSPMEG00000021892.1 (A0A3B3XV21), ENSPMEG00000022145.1 (A0A3B3XW70), ENSPMEG00000022664.1 (A0A3B3XX28), ENSPMEG00000022568.1 (A0A3B3XX42), ENSPMEG00000023030.1 (A0A3B3XYK9), ENSPMEG00000023145.1 (A0A3B3XYW6), ENSPMEG00000023255.1 (A0A3B3XZ59), ENSPMEG00000023869.1 (A0A3B3Y0L4), ENSPMEG00000024358.1 (A0A3B3Y0S4), ENSPMEG00000001047.1 (A0A3B3Y1A8), ENSPMEG00000001267.1 (A0A3B3Y1G5), ENSPMEG00000001413.1 (A0A3B3Y1W6), ENSPMEG00000001764.1 (A0A3B3Y2A4), ENSPMEG00000001745.1 (A0A3B3Y2G4), ENSPMEG00000002293.1 (A0A3B3Y389), ENSPMEG00000003545.1 (A0A3B3Y5F5), ENSPMEG00000003794.1 (A0A3B3Y5V0), ENSPMEG00000003518.1 (A0A3B3Y610), ENSPMEG00000004301.1 (A0A3B3Y799), ENSPMEG00000004607.1 (A0A3B3Y7R7), ENSPMEG00000005621.1 (A0A3B3Y9G7), ENSPMEG00000005811.1 (A0A3B3Y9T3), ENSPMEG00000006982.1 (A0A3B3YB63), ENSPMEG00000007105.1 (A0A3B3YBB1), ENSPMEG00000006755.1 (A0A3B3YBK5), ENSPMEG00000008103.1 (A0A3B3YCZ1), ENSPMEG00000007825.1 (A0A3B3YCZ2), ENSPMEG00000008859.1 (A0A3B3YEA4), ENSPMEG00000009077.1 (A0A3B3YEJ9), ENSPMEG00000009714.1 (A0A3B3YFA5), ENSPMEG00000000733.1 (A0A3B3YFP0), ENSPMEG00000010068.1 (A0A3B3YGV9), ENSPMEG00000010851.1 (A0A3B3YHB3), ENSPMEG00000010689.1 (A0A3B3YHD3), ENSPMEG00000010418.1 (A0A3B3YHI8), ENSPMEG00000011012.1 (A0A3B3YIE6), ENSPMEG00000000227.1 (A0A3B3YIT7), ENSPMEG00000011731.1 (A0A3B3YJN0), ENSPMEG00000012279.1 (A0A3B3YK00), ENSPMEG00000012491.1 (A0A3B3YKZ2), ENSPMEG00000012544.1 (A0A3B3YL29), ENSPMEG00000000243.1 (A0A3B3YL48), ENSPMEG00000013283.1 (A0A3B3YLM8), ENSPMEG00000013503.1 (A0A3B3YM37), ENSPMEG00000013519.1 (A0A3B3YM45), ENSPMEG00000014033.1 (A0A3B3YNW6), ENSPMEG00000014697.1 (A0A3B3YP15), ENSPMEG00000014279.1 (A0A3B3YP17), ENSPMEG00000014527.1 (A0A3B3YPH2), ENSPMEG00000000318.1 (A0A3B3YPK6), ENSPMEG00000014926.1 (A0A3B3YPT2), ENSPMEG00000015422.1 (A0A3B3YQF2), ENSPMEG00000016807.1 (A0A3B3YSZ8), ENSPMEG00000016999.1 (A0A3B3YT11), ENSPMEG00000000366.1 (A0A3B3YTH0), ENSPMEG00000017366.1 (A0A3B3YTI7), ENSPMEG00000017361.1 (A0A3B3YTY8), ENSPMEG00000017688.1 (A0A3B3YU55), ENSPMEG00000018168.1 (A0A3B3YUT4), ENSPMEG00000018173.1 (A0A3B3YUY0), ENSPMEG00000018662.1 (A0A3B3YVN0), ENSPMEG00000019160.1 (A0A3B3YX95), ENSPMEG00000019638.1 (A0A3B3YXP7), ENSPMEG00000020253.1 (A0A3B3YY78), ENSPMEG00000020385.1 (A0A3B3YYS5), ENSPMEG00000020304.1 (A0A3B3YYT0), ENSPMEG00000020783.1 (A0A3B3YZJ4), ENSPMEG00000022457.1 (A0A3B3Z2J1), ENSPMEG00000022853.1 (A0A3B3Z301), ENSPMEG00000023767.1 (A0A3B3Z414), ENSPMEG00000017383.1 (A0A3B3Z4T2), ENSPMEG00000016727.1 (A0A3B3Z4X7), ENSPMEG00000023747.1 (A0A3B3Z5E8)
